MapMan bin: Lipid metabolism > glycerolipid metabolism > triacylglycerol biosynthesis > acyl-CoA:diacylglycerol acyltransferase activities > acyl-CoA:diacylglycerol acyltransferase (DGAT1)
Species: Oryza sativa Japonica Group
Database: MapMan bin assignment (MapMan store resource 541)
Identifier: 5.2.3.1.1
Parent bin: Lipid metabolism > glycerolipid metabolism > triacylglycerol biosynthesis > acyl-CoA:diacylglycerol acyltransferase activities

Genes assigned to this bin (2):
- LOC4338045 (diacylglycerol O-acyltransferase 1-1-like)
- LOC4341317 (diacylglycerol O-acyltransferase 1-2-like)
